Biotin metabolism in Enterobacter aerogenes ERR2221162
Subsystem of AGORA2 Enterobacter aerogenes ERR2221162, a genome-scale metabolic model of Enterobacter aerogenes ERR2221162, version 2.01. It holds 7 reactions and 9 genes.

1. 8-amino-7-oxononanoate synthase, EC 2.3.1.47
   L-alanine + H+ + Pimeloyl-CoA <-> 8-Amino-7-oxononanoate + CO2 + CoA  (cytosol)
   Genes: ERR2221162.contigs.RAST.CDS.2439
   MetaNetX MNXR733

2. adenosylmethionine-8-amino-7-oxononanoate transaminase, EC 2.6.1.62
   8-Amino-7-oxononanoate + S-Adenosyl-L-methionine <-> S-Adenosyl-4-methylthio-2-oxobutanoate + 7,8-Diaminononanoate  (cytosol)
   Genes: ERR2221162.contigs.RAST.CDS.2437
   MetaNetX MNXR700

3. dethiobiotin synthase, EC 6.3.3.3
   ATP + CO2 + 7,8-Diaminononanoate -> ADP + Dethiobiotin + 3 H+ + phosphate  (cytosol)
   Genes: ERR2221162.contigs.RAST.CDS.3456 or ERR2221162.contigs.RAST.CDS.2441
   MetaNetX MNXR1455

4. Biotin synthase, EC 2.8.1.6
   S-Adenosyl-L-methionine + Dethiobiotin + Sulfur -> Biotin + 5-Deoxyadenosine + H+ + L-methionine  (cytosol)
   Genes: ERR2221162.contigs.RAST.CDS.2438
   MetaNetX MNXR81823

5. Biotin sulfoxide reductase, EC 1.-.-.-
   d-biotin d-sulfoxide + H+ + NADH -> Biotin + H2O + NAD+  (cytosol)
   Genes: ERR2221162.contigs.RAST.CDS.3989
   MetaNetX MNXR26767

6. Biotin sulfoxide reductase, EC 1.-.-.-
   d-biotin d-sulfoxide + H+ + NADPH -> Biotin + H2O + NADP+  (cytosol)
   Genes: ERR2221162.contigs.RAST.CDS.3989
   MetaNetX MNXR26768

7. biotin-carboxyl-carrier-protein:carbon-dioxide ligase (ADP-forming)
   Holocarboxylase (biotin covalent bound to Lys residue of apoC) + ATP + Bicarbonate -> ADP + Carboxybiotin-carboxyl-carrier protein + H+ + phosphate  (cytosol)
   Genes: ERR2221162.contigs.RAST.CDS.3373 and ERR2221162.contigs.RAST.CDS.6 and ERR2221162.contigs.RAST.CDS.3374 and unknown gene

Genes: ERR2221162.contigs.RAST.CDS.2437, ERR2221162.contigs.RAST.CDS.2439, ERR2221162.contigs.RAST.CDS.3989, ERR2221162.contigs.RAST.CDS.3373, ERR2221162.contigs.RAST.CDS.6, ERR2221162.contigs.RAST.CDS.3374, ERR2221162.contigs.RAST.CDS.2438, ERR2221162.contigs.RAST.CDS.3456, ERR2221162.contigs.RAST.CDS.2441